Cell cycle organisation > cell cycle control > cyclin-dependent regulation > cyclin-dependent protein kinase complex > scaffolding component CKS
Dioscorea dumetorum, MapMan bin assignment (PLAZA 5.0)

Identifier: 13.1.1.2.8
Parent bin: Cell cycle organisation > cell cycle control > cyclin-dependent regulation > cyclin-dependent protein kinase complex

Genes assigned to this bin (2):
- DDU919G0009
- DDU914G0264
